Protein modification > glycosylation > N-linked glycosylation > dolichol-phosphate-linked oligosaccharide precursor assembly > alpha-1,3/1,6-mannosyltransferase (ALG2)
Tripterygium wilfordii, MapMan bin assignment (PLAZA 5.0)

Identifier: 18.1.1.4.4
Parent bin: Protein modification > glycosylation > N-linked glycosylation > dolichol-phosphate-linked oligosaccharide precursor assembly

Genes assigned to this bin (1):
- TWI31G0451
